# Cellular respiration > tricarboxylic acid cycle > succinate dehydrogenase complex > assembly > flavinylation factor (SDHAF2)

Organism: Utricularia gibba
Source: MapMan bin assignment (PLAZA 5.0)

Genes assigned to this bin (1):
- unitig_61.g26221

Identifier: 2.3.6.2.1
Parent bin: Cellular respiration > tricarboxylic acid cycle > succinate dehydrogenase complex > assembly
